One subsystem of Gut microbiome atlas model msp_1640, a genome-scale metabolic model of unclassified Bacteroidales [Alistipes] sp. CAG:831 (metagenomic species pangenome msp_1640): 7 reactions.
The model file names no subsystems; reactions are grouped by the subsystem or pathway that their identifiers have in BiGG, VMH, KEGG or MetaCyc, so a group may be only a fragment of its pathway.

reaction | equation | compartment | EC | gene rule | PMID
5'-deoxy-5-fluorocytidine aminohydrolase | NH3 + Doxifluridine → H2O + H+ + 5'-Deoxy-5-fluorocytidine | cytosol | 3.5.4.5 | - | -
5-fluorouridine:phosphate alpha-D-ribosyltransferase | Ribose 1-phosphate + 5-FU ⇌ Phosphate + H+ + 5-Fluorouridine | cytosol | 2.4.2.3 | - | -
ATP:5-fluorouridine 5'-phosphotransferase | ATP + 5-Fluorouridine ⇌ ADP + 5-Fluorouridine monophosphate | cytosol | 2.7.1.48 | - | -
5-fluorouridine monophosphate:diphosphate | PRPP + 5-FU → PPi + 5-Fluorouridine monophosphate | cytosol | 2.4.2.10 | - | -
6-thioinosine 5'-monophosphate:diphosphate | PRPP + Mercaptopurine ⇌ PPi + 6-Thioinosine 5'-monophosphate | cytosol | 2.4.2.8 | - | -
6-methylthiopurine 5'-monophosphate ribonucleotide:diphosphate | PRPP + 6-Methylmercaptopurine → PPi + 6-Methylthioinosine-5'-monophosphate | cytosol | 2.4.2.8 | - | -
6-thioguanosine monophosphate:diphosphate | PRPP + Thioguanine ⇌ PPi + 6-Thioguanosine monophosphate | cytosol | 2.4.2.8 | - | -

Subsystem: Drug metabolism - other enzymes